Glycerophospholipid metabolism in Caulobacter vibrioides NA1000

Class: Membrane lipid metabolism. Proteins placed by automatic annotation (unreviewed entries).

Member: glycerol-3-phosphate dehydrogenase [NAD(P)(+)] (EC 1.1.1.94); glycerol-3-phosphate dehydrogenase (NAD(+)) (EC 1.1.1.8). Genes: gpsA (CCNA_00068, A0A0H3C4E8)
  sn-glycerol 3-phosphate + NAD(+) = dihydroxyacetone phosphate + NADH + H(+) [RHEA:11092]
  sn-glycerol 3-phosphate + NADP(+) = dihydroxyacetone phosphate + NADPH + H(+) [RHEA:11096]
